Organism: BD1-7 clade bacterium. Proteins placed by automatic annotation (unreviewed entries).

Sub-pathway: L-methionine from S-methyl-5-thio-alpha-D-ribose 1-phosphate
Step 1 of 6: S-methyl-5-thioribose-1-phosphate isomerase (EC 5.3.1.23). Genes: mtnA (OPDIPICF_03046, A0A5S9QZ80)
  5-(methylsulfanyl)-alpha-D-ribose 1-phosphate = 5-(methylsulfanyl)-D-ribulose 1-phosphate [RHEA:19989]
  5-deoxy-alpha-D-ribose 1-phosphate = 5-deoxy-D-ribulose 1-phosphate [RHEA:61296]

Pathway: L-methionine biosynthesis via salvage pathway (amino-acid biosynthesis) in BD1-7 clade bacterium.
